UDP-alpha-D-xylose biosynthesis in Flagellimonas alvinocaridis

Class: Nucleotide-sugar biosynthesis. Proteins placed by automatic annotation (unreviewed entries).

Other members. Genes: EZV76_02535 (A0A4S8RT81)
